Organism: Polynucleobacter asymbioticus QLW-P1DMWA-1, genome GCF_000016345.1 (Betaproteobacteria); 1 of 37 orthologous groups of one pathway present.

- MltE, Lytic murein transglycosylase or regulatory protein (may contain LysM/invasin domain), includes type III secretion system proteins IagB/IpgF/YsaH (COG0741): PNUC_RS01910 (WP_011902209.1, 321 aa), PNUC_RS05335 (WP_011902862.1, 477 aa), PNUC_RS06920 (WP_011903158.1, 185 aa), PNUC_RS10345 (WP_011903833.1, 628 aa)
Not found in this genome: FlgN (COG3418), LcrH (COG6021), LcrQ (COG6030), SctA (COG6009), SctB (COG6010), SctD (COG6011), SctE (COG5613), SctF (COG6012), SctG (COG3126), SctI (COG6013), SctJ (COG4669), SctK (COG6014), SctL (COG1317), SctN (COG1157), SctO (COG6015), SctP (COG6016), SctQ (COG1886), SctR (COG4790), SctS (COG4794), SctT (COG4791), SctU (COG4792), SctV (COG4789), SctW (COG6017), SycN (COG6023), TyeA (COG6024), YlqH (COG2257), YopE (COG6025), YopH (COG5599), YopM (COG4886), YopP (COG6026), YopR (COG6028), YopT (COG6029), YscB (COG6020), YscE (COG6019), YscG (COG6018), YscX (COG6022)

Pathway or system: Type III secretion system.
